Organism: Enterococcus columbae DSM 7374 = ATCC 51263. Proteins placed by automatic annotation (unreviewed entries).

Other members. Genes: I568_01621 (S0K0V2), I568_01623 (S1NUG0)

Pathway: isopentenyl diphosphate biosynthesis via mevalonate pathway (isoprenoid biosynthesis) in Enterococcus columbae DSM 7374 = ATCC 51263.
